One subsystem of EMBL GEMs Photobacterium swingsii CAIM 1393, a genome-scale metabolic model of Photobacterium swingsii CAIM 1393: 4 reactions and 3 genes.
The model file names no subsystems; reactions are grouped by the subsystem or pathway that their identifiers have in BiGG, VMH, KEGG or MetaCyc, so a group may be only a fragment of its pathway.

1. Acetylornithine deacetylase, EC 3.5.1.14, 3.5.1.16
   N2-Acetyl-L-ornithine + H2O -> Acetate + L Ornithine  (cytosol)
   Genes: OCU77_RS18330

2. Ornithine carbamoyltransferase, EC 2.1.3.3
   Carbamoyl phosphate + L Ornithine <-> L-Citrulline + H+ + Phosphate  (cytosol)
   Genes: ygeW

3. Dihydroxy acid dehydratase  2 3 dihydroxy 3 methylpentanoate
   (R)-2,3-Dihydroxy-3-methylpentanoate -> H2O + R 2 Oxo 3 methylpentanoate  (cytosol)
   Genes: ilvD

4. Isoleucine dehydrogenase, EC 1.4.1.20, 1.4.1.9
   H2O + L-Isoleucine + NAD+ <-> H+ + NADH + Ammonium + R 2 Oxo 3 methylpentanoate  (cytosol)

Subsystem: Amino acids and related molecules